Hyaluronan biosynthesis in Phyllostomus discolor

Class: Glycan biosynthesis. Proteins placed by automatic annotation (unreviewed entries).

Member: hyaluronan synthase (EC 2.4.1.212). Genes: HAS2 (A0A6J2NHQ6)
  N-acetyl-beta-D-glucosaminyl-(1->4)-[hyaluronan](n) + UDP-alpha-D-glucuronate = [hyaluronan](n+1) + UDP + H(+) [RHEA:12528]
  [hyaluronan](n) + UDP-N-acetyl-alpha-D-glucosamine = N-acetyl-beta-D-glucosaminyl-(1->4)-[hyaluronan](n) + UDP + H(+) [RHEA:20465]
